One subsystem of EMBL GEMs Aliicoccus persicus IBRC M10081, a genome-scale metabolic model of Aliicoccus persicus IBRC M10081: 7 reactions and 9 genes.
The model file names no subsystems; reactions are grouped by the subsystem or pathway that their identifiers have in BiGG, VMH, KEGG or MetaCyc, so a group may be only a fragment of its pathway.

- Acetyl-CoA + ATP + Bicarbonate => ADP + H+ + Malonyl-CoA + Phosphate in the cytosol. Acetyl-CoA carboxylase (EC 6.4.1.2), encoded by WP_091473425.1 and WP_091473776.1 and WP_091473778.1 and WP_091474010.1.
- Acyl carrier protein + Malonyl-CoA <=> CoA + Malonyl-[acyl-carrier protein] in the cytosol. Malonyl-CoA-ACP transacylase (EC 2.3.1.86), encoded by WP_091472873.1.
- Acetyl-ACP + H+ + Malonyl-[acyl-carrier protein] => Acyl carrier protein + Acetoacetyl-ACP + CO2 in the cytosol. Beta-ketoacyl-ACP synthase (EC 2.3.1.86), encoded by WP_091475014.1 and WP_091475016.1.
- Acyl carrier protein + Acetyl-CoA <=> Acetyl-ACP + CoA in the cytosol. Acetyl-CoA ACP transacylase (EC 2.3.1.86), encoded by WP_091475014.1.
- Acetyl-CoA + H+ + Malonyl-[acyl-carrier protein] => Acetoacetyl-ACP + CO2 + CoA in the cytosol. Beta-ketoacyl-ACP synthase (2) (EC 2.3.1.180), encoded by WP_091475014.1 and WP_091475016.1.
- Dodecanoyl-ACP (n-C12:0ACP) + 2 H+ + Malonyl-[acyl-carrier protein] + NADPH => (R)-3-Hydroxytetradecanoyl-[acyl-carrier protein] + Acyl carrier protein + CO2 + NADP+ in the cytosol. 3-hydroxy-myristoyl-ACP synthesis, encoded by (WP_091472876.1 and WP_091475014.1 and WP_091475016.1) or (WP_091475014.1 and WP_091475016.1 and WP_091476083.1).
- H+ + Malonyl-[acyl-carrier protein] => Acetyl-ACP + CO2 in the cytosol. Malonyl-ACP decarboxylase (EC 4.1.1.87), encoded by WP_091475016.1.

Subsystem: Membrane Lipid Metabolism